Pathway: Protein export - Neochlamydia sp. S13
KEGG pathway ney03060
Organism: Neochlamydia sp. S13 (Prokaryotes > Bacteria > Chlamydiota > Neochlamydia)
Projected from a reference pathway through KEGG orthologs, so not all of it need apply to this organism.
Class: Genetic Information Processing > Folding, sorting and degradation

The protein export is the active transport of proteins from the cytoplasm to the exterior of the cell, or to the periplasmic compartment in Gram-negative bacteria. The sec dependent pathway is the general protein export system that transports newly synthesized proteins into or across the cell membrane. The translocation channel is formed from a conserved trimeric membrane protein complex, called the Sec61/SecY complex. The twin-arginine translocation (Tat) pathway is another protein transport system that transports folded proteins in bacteria, archaea, and chloroplasts. Many Tat systems comprise three functionally different membrane proteins, TatA, TatB, and TatC, but TatA and TatE seem to have overlapping functions, with TatA having by far the more important role.

Genes:
NCS13_1_1092: preprotein translocase subunit SecY [K03076]
NCS13_1_0417: Protein translocase subunit SecE [K03073]
NCS13_1_0585: preprotein translocase subunit SecG [K03075]
NCS13_1_0179: fusion protein export proteins SecD/SecF [K12257]
NCS13_1_1573: Putative preprotein translocase YajC subunit [K03210]
NCS13_1_0789: Membrane protein insertase YidC [K03217]
NCS13_1_0870: hypothetical protein [K03070; EC 7.4.2.8]
NCS13_1_1271: Uncharacterized protein [K03070; EC 7.4.2.8]
NCS13_1_1755: protein translocase subunit SecA [K03070; EC 7.4.2.8]
NCS13_1_0620: signal recognition particle protein [K03106; EC 3.6.5.4]
NCS13_1_0151: signal recognition particle protein [K03110]
NCS13_1_0250: Putative signal peptidase I [K03100; EC 3.4.21.89]
NCS13_1_0242: Lipoprotein signal peptidase [K03101; EC 3.4.23.36]
